(R)-pantothenate biosynthesis in Acinetobacter pittii PHEA-2

Class: Cofactor biosynthesis. Proteins placed by automatic annotation (unreviewed entries).

Sub-pathway: (R)-pantoate from 3-methyl-2-oxobutanoate
Step 1 of 2: 3-methyl-2-oxobutanoate hydroxymethyltransferase (EC 2.1.2.11). Genes: panB (BDGL_003492, F0KNC8)
  (6R)-5,10-methylene-5,6,7,8-tetrahydrofolate + 3-methyl-2-oxobutanoate + H2O = 2-dehydropantoate + (6S)-5,6,7,8-tetrahydrofolate [RHEA:11824]

Sub-pathway: beta-alanine from L-aspartate
Step 1 of 1: aspartate 1-decarboxylase (EC 4.1.1.11). Genes: panD (BDGL_000097, F0KF03)
  L-aspartate + H(+) = beta-alanine + CO2 [RHEA:19497]

Sub-pathway: (R)-pantothenate from (R)-pantoate and beta-alanine
Step 1 of 1: pantoate--beta-alanine ligase (AMP-forming) (EC 6.3.2.1). Genes: panC (BDGL_003493, F0KNC9)
  (R)-pantoate + beta-alanine + ATP = (R)-pantothenate + AMP + diphosphate + H(+) [RHEA:10912]
